# Ubiquinone and other terpenoid-quinone biosynthesis - Paludibacter propionicigenes
KEGG pathway ppn00130
Organism: Paludibacter propionicigenes (Prokaryotes > Bacteria > Bacteroidota > Paludibacter)
The steps and any description are KEGG's general ones. This genome's genes are matched to them by orthology.
Class: Metabolism > Metabolism of cofactors and vitamins

[Menaquinone biosynthesis, chorismate (+ polyprenyl-PP) => menaquinol (module M00116, partly present)]
(1) Chorismate <=> Isochorismate (R01717, EC 5.4.4.2). Catalysed by isochorismate synthase: Palpr_1534.
(2) Isochorismate => 2-Succinyl-5-enolpyruvyl-6-hydroxy-3-cyclohexene-1-carboxylate. Isochorismate + 2-Oxoglutarate <=> 2-Succinyl-5-enolpyruvyl-6-hydroxy-3-cyclohexene-1-carboxylate + CO2 (R08165, EC 2.2.1.9). Catalysed by 2-succinyl-5-enolpyruvyl-6-hydroxy-3-cyclohexene-1-carboxylate synthase: Palpr_1533.
(3) 2-Succinyl-5-enolpyruvyl-6-hydroxy-3-cyclohexene-1-carboxylate => (1R,6R)-6-Hydroxy-2-succinylcyclohexa-2,4-diene-1-carboxylate. Reaction R08166. No gene is listed for this step.
(4) (1R,6R)-6-Hydroxy-2-succinylcyclohexa-2,4-diene-1-carboxylate => 2-Succinylbenzoate. 2-Succinylbenzoate + H2O <=> (1R,6R)-6-Hydroxy-2-succinylcyclohexa-2,4-diene-1-carboxylate (R04031, EC 4.2.1.113). Catalysed by o-succinylbenzoate synthase: Palpr_0479, Palpr_1530.
(5) 2-Succinylbenzoate => 2-Succinylbenzoyl-CoA. ATP + 2-Succinylbenzoate + CoA <=> AMP + Diphosphate + 2-Succinylbenzoyl-CoA (R04030, EC 6.2.1.26). Catalysed by o-succinylbenzoate---CoA ligase: Palpr_1529.
(6) 2-Succinylbenzoyl-CoA <=> 1,4-Dihydroxy-2-naphthoyl-CoA. 2-Succinylbenzoyl-CoA <=> 1,4-Dihydroxy-2-naphthoyl-CoA + H2O (R07263, EC 4.1.3.36). Catalysed by naphthoate synthase: Palpr_1532.
(7) 1,4-Dihydroxy-2-naphthoyl-CoA => 1,4-Dihydroxy-2-naphthoate. 1,4-Dihydroxy-2-naphthoyl-CoA + H2O <=> 1,4-Dihydroxy-2-naphthoate + CoA (R07262, EC 3.1.2.28). Catalysed by 1,4-dihydroxy-2-naphthoyl-CoA hydrolase: Palpr_1535.
(8) 1,4-Dihydroxy-2-naphthoate + all-trans-Polyprenyl diphosphate => Demethylmenaquinol. all-trans-Polyprenyl diphosphate + 1,4-Dihydroxy-2-naphthoate <=> Demethylmenaquinol + Diphosphate + CO2 (R10757, EC 2.5.1.74). Catalysed by 1,4-dihydroxy-2-naphthoate polyprenyltransferase: Palpr_1531.
(9) Demethylmenaquinol => Menaquinol. Demethylmenaquinol + S-Adenosyl-L-methionine <=> Menaquinol + S-Adenosyl-L-homocysteine (R09736, EC 2.1.1.163). Catalysed by demethylmenaquinone methyltransferase / 2-methoxy-6-polyprenyl-1,4-benzoquinol methylase: Palpr_0377.

[Further reactions]
* 2-Methoxy-6-all-trans-polyprenyl-1,4-benzoquinol => 5-Methoxy-2-methyl-3-(all-trans-polyprenyl)benzene-1,4-diol. S-Adenosyl-L-methionine + 2-Methoxy-6-all-trans-polyprenyl-1,4-benzoquinol <=> S-Adenosyl-L-homocysteine + 5-Methoxy-2-methyl-3-(all-trans-polyprenyl)benzene-1,4-diol (R09737, EC 2.1.1.201). Catalysed by demethylmenaquinone methyltransferase / 2-methoxy-6-polyprenyl-1,4-benzoquinol methylase: Palpr_0377.
* Phylloquinone => Phylloquinol. Phylloquinone + NADH + H+ <=> Phylloquinol + NAD+ (R03816, EC 1.6.5.2). Catalysed by NAD(P)H dehydrogenase (quinone): Palpr_0766.
* Menaquinone => Menaquinol. Menaquinone + H+ + NADH <=> Menaquinol + NAD+ (R02964, EC 1.6.5.2). Catalysed by NAD(P)H dehydrogenase (quinone): Palpr_0766.
* 2-Polyprenyl-6-methoxy-1,4-benzoquinone + S-Adenosyl-L-methionine <=> 2-Polyprenyl-3-methyl-6-methoxy-1,4-benzoquinone + S-Adenosyl-L-homocysteine (R08774). Catalysed by demethylmenaquinone methyltransferase / 2-methoxy-6-polyprenyl-1,4-benzoquinol methylase: Palpr_0377.
